Organism: Acetobacter oryzoeni. Proteins placed by automatic annotation (unreviewed entries).

Sub-pathway: sirohydrochlorin from precorrin-2
Step 1 of 1: precorrin-2 dehydrogenase (EC 1.3.1.76). Genes: cobA (EOV40_010520, A0A5B9GIG9)
  precorrin-2 + NAD(+) = sirohydrochlorin + NADH + 2 H(+) [RHEA:15613]

Pathway: siroheme biosynthesis (porphyrin-containing compound metabolism) in Acetobacter oryzoeni.
